DNA replication in Puccinia graminis f. sp. tritici CRL 75-36-700-3

Class: Genetic information processing. Proteins placed by automatic annotation (unreviewed entries).

Member: ribonucleoside-diphosphate reductase (EC 1.17.4.1). Genes: PGTG_11083 (E3KNB8)
  a 2'-deoxyribonucleoside 5'-diphosphate + [thioredoxin]-disulfide + H2O = a ribonucleoside 5'-diphosphate + [thioredoxin]-dithiol [RHEA:23252]
